Intracellular demand in Chaetoceros neogracilis
Subsystem of Chaetoceros_gracilis_photo (zimmermann-kogadeeva-group/Practical_Metabolic_modelling), a genome-scale metabolic model of Chaetoceros neogracilis. It holds 1 reaction.
The model file names no subsystems; reactions are grouped by the subsystem or pathway that their identifiers have in BiGG, VMH, KEGG or MetaCyc, so a group may be only a fragment of its pathway.

Boundary reactions, cytosol, leaves the system: Aminoacetaldehyde.